Lipoprotein biosynthesis (N-acyl transfer) in Caulobacter mirabilis

Class: Protein modification. Proteins placed by automatic annotation (unreviewed entries).

Member: apolipoprotein N-acyltransferase (EC 2.3.1.269). Genes: lnt (CSW64_00805, A0A2D2ASU5)
  N-terminal S-1,2-diacyl-sn-glyceryl-L-cysteinyl-[lipoprotein] + a glycerophospholipid = N-acyl-S-1,2-diacyl-sn-glyceryl-L-cysteinyl-[lipoprotein] + a 2-acyl-sn-glycero-3-phospholipid + H(+) [RHEA:48228]
